RNA polymerase - Pseudomonas umsongensis
KEGG pathway pum03020
Organism: Pseudomonas umsongensis (Prokaryotes > Bacteria > other Gammaproteobacteria > Pseudomonas)
Derived from the reference map by orthology, which does not show that the pathway is active here.
Only part of this genome's gene assignments is listed here.
Class: Genetic Information Processing > Transcription

Genes:
* rpoA (HGP31_28080): DNA-directed RNA polymerase subunit alpha [K03040; EC 2.7.7.6]
* rpoB (HGP31_28240): DNA-directed RNA polymerase subunit beta [K03043; EC 2.7.7.6]
* rpoC (HGP31_28235): DNA-directed RNA polymerase subunit beta' [K03046; EC 2.7.7.6]
* rpoZ (HGP31_00155): DNA-directed RNA polymerase subunit omega [K03060; EC 2.7.7.6]
